XMP biosynthesis via de novo pathway in Flavobacterium hiemivividum

Class: Purine metabolism. Proteins placed by automatic annotation (unreviewed entries).

Sub-pathway: XMP from IMP
Step 1 of 1: IMP dehydrogenase (EC 1.1.1.205). Genes: guaB (E0F98_09250, A0A4R5CX86)
  IMP + NAD(+) + H2O = XMP + NADH + H(+) [RHEA:11708]
